UDP-N-acetyl-D-glucosamine biosynthesis II in Ectocarpus subulatus
Subsystem of phaeogem Ectocarpus subulatus, a genome-scale metabolic model of Ectocarpus subulatus. It holds 5 reactions and 40 genes.

reaction | equation | compartment | EC | gene rule | PMID
GLUCOKIN-RXN: glucokinase | D-glucopyranose + ATP → D-glucopyranose 6-phosphate + ADP + H+ | cytosol | - | (EsuBft32_52) or (EsuBft1656_9) or (EsuBft437_17) or (EsuBft32_53) or (EsuBft32_54) | -
PGLUCISOM-RXN: beta-D-Glucose 6-phosphate ketol-isomerase | α-D-glucose 6-phosphate ⇌ β-D-fructofuranose 6-phosphate | cytosol | - | (EsuBft967_7) or (EsuBft63_27) or (EsuBft2514_2) or (EsuBft1651_2) or (EsuBft2331_2) or (EsuBft967_8) or (EsuBft967_9) or (EsuBft967_11) or (EsuBft967_10) or (EsuBft691_7) | -
L-GLN-FRUCT-6-P-AMINOTRANS-RXN: glutamine-fructose-6-phosphate transaminase (isomerizing) | β-D-fructofuranose 6-phosphate + L-glutamine ⇌ D-glucosamine 6-phosphate + L-glutamate | cytosol | - | (EsuBft782_6 and EsuBft782_5) or (EsuBft609_4 and EsuBft782_6 and EsuBft782_5) or (EsuBft609_4) or (EsuBft782_6) or (EsuBft782_5) or (EsuBft609_6) or (EsuBft782_7) or (EsuBft609_5) | -
PHOSACETYLGLUCOSAMINEMUT-RXN: N-Acetyl-D-glucosamine 1-phosphate 1,6-phosphomutase | N-acetyl-D-glucosamine 6-phosphate ⇌ N-acetyl-α-D-glucosamine 1-phosphate | cytosol | - | (EsuBft108_29) or (EsuBft689_8) or (EsuBft1906_4) or (EsuBft3936_4) or (EsuBft61_11 and EsuBft3936_2 and EsuBft1307_3) or (EsuBft4416_2) or (EsuBft2103_4) or (EsuBft627_8 and EsuBft689_8) or (EsuBft108_29 and EsuBft108_28 and EsuBft3724_4 and EsuBft61_10 and EsuBft4416_3 and EsuBft3936_3 and EsuBft3936_2 and EsuBft3936_4 and EsuBft61_11 and EsuBft1307_3) or (EsuBft61_10) or (EsuBft627_8) or (EsuBft108_29 and EsuBft108_28 and EsuBft3724_4 and EsuBft61_10 and EsuBft4416_3 and EsuBft3936_3 and EsuBft3936_2 and EsuBft3936_4 and EsuBft627_8 and EsuBft61_11 and EsuBft689_8 and EsuBft1307_3) or (EsuBft3724_4 and EsuBft61_10 and EsuBft4416_3 and EsuBft3936_3 and EsuBft3936_4) | -
NAG1P-URIDYLTRANS-RXN: UTP:N-acetyl-alpha-D-glucosamine-1-phosphate uridylyltransferase | UTP + N-acetyl-α-D-glucosamine 1-phosphate + H+ → UDP-N-acetyl-α-D-glucosamine + diphosphate | cytosol | - | (EsuBft1578_6) or (EsuBft270_10) or (EsuBft150_10) or (EsuBft866_6) | -